# Protein biosynthesis > ribosome biogenesis > small ribosomal subunit (SSU) > SSU proteome > component RPS20

Organism: Sorghum bicolor
Source: MapMan bin assignment (PLAZA 5.0)

Genes assigned to this bin (2):
- LOC8078846 (40S ribosomal protein S20-2)
- LOC8069075 (40S ribosomal protein S20)

Identifier: 17.1.3.1.22
Parent bin: Protein biosynthesis > ribosome biogenesis > small ribosomal subunit (SSU) > SSU proteome
